Glycine biosynthesis in Bifidobacterium tsurumiense

Class: Amino-acid biosynthesis. Proteins placed by automatic annotation (unreviewed entries).

Sub-pathway: glycine from L-serine
Step 1 of 1: glycine hydroxymethyltransferase (EC 2.1.2.1). Genes: glyA (BITS_1708, A0A087EKV3)
  (6R)-5,10-methylene-5,6,7,8-tetrahydrofolate + glycine + H2O = (6S)-5,6,7,8-tetrahydrofolate + L-serine [RHEA:15481]
